Organism: Chara braunii
Source: MapMan bin assignment (PLAZA 5.0)

Genes assigned to this bin (1):
- CBR_g26350

MapMan bin: Cell cycle organisation > cytokinesis > preprophase microtubule organization > TON1-TRM-PP2A (TTP) preprophase band formation complex > scaffolding component PP2A-phosphatase
Identifier: 13.4.1.2.4
Parent bin: Cell cycle organisation > cytokinesis > preprophase microtubule organization > TON1-TRM-PP2A (TTP) preprophase band formation complex
